One subsystem of EMBL GEMs Streptomyces scopuliridis RB72 NRRL B 24574, a genome-scale metabolic model of Streptomyces scopuliridis RB72 NRRL B 24574: 3 reactions and 4 genes.
The model file names no subsystems; reactions are grouped by the subsystem or pathway that their identifiers have in BiGG, VMH, KEGG or MetaCyc, so a group may be only a fragment of its pathway.

1. Fatty acid  CoA ligase  hexadecanoate, EC 6.2.1.3
   ATP + CoA + Hexadecanoate (n-C16:0) -> AMP + Palmitoyl-CoA (n-C16:0CoA) + Diphosphate  (cytosol)
   Genes: WP_030350617.1 or WP_030352329.1 or OG949_RS27665 or WP_037727439.1

2. Fatty acid  CoA ligase  hexadecenoate
   ATP + CoA + Hexadecenoate (n-C16:1) -> AMP + Hexadecenoyl-CoA (n-C16:1CoA) + Diphosphate  (cytosol)
   Genes: WP_030350617.1 or WP_037727439.1

3. Fatty acid  CoA ligase  octadecenoate
   ATP + CoA + Octadecenoate (n-C18:1) -> AMP + Octadecenoyl-CoA (n-C18:1CoA) + Diphosphate  (cytosol)
   Genes: WP_030350617.1 or WP_037727439.1

Genes: WP_030350617.1, WP_030352329.1, OG949_RS27665, WP_037727439.1

Subsystem: Fatty acid activation